Pathway: Base excision repair - Brevundimonas vitis
KEGG pathway bvit03410
Organism: Brevundimonas vitis (Prokaryotes > Bacteria > Alphaproteobacteria > Brevundimonas)
Genes are placed on KEGG's reference pathway by orthology. The organism may not use every step.
Class: Genetic Information Processing > Replication and repair

[Genes]
* nth (JIP62_10155): endonuclease III [K10773; EC 3.2.2.-, 4.2.99.18]
* mutY (JIP62_13565): A/G-specific adenine glycosylase [K03575; EC 3.2.2.31]
* mutM (JIP62_12180): bifunctional DNA-formamidopyrimidine glycosylase/DNA-(apurinic or apyrimidinic site) lyase [K10563; EC 3.2.2.23, 4.2.99.18]
* JIP62_11025: DNA-3-methyladenine glycosylase 2 family protein [K01247; EC 3.2.2.21]
* JIP62_10670: DNA-3-methyladenine glycosylase 2 family protein [K13529; EC 3.2.2.21]
* JIP62_00405: DNA-3-methyladenine glycosylase I [K01246; EC 3.2.2.20]
* JIP62_02080: uracil-DNA glycosylase [K21929; EC 3.2.2.27]
* JIP62_05290: uracil-DNA glycosylase [K21929; EC 3.2.2.27]
* JIP62_14565: UdgX family uracil-DNA binding protein [K21929; EC 3.2.2.27]
* xth (JIP62_04955): exodeoxyribonuclease III [K01142; EC 3.1.11.2]
* JIP62_09760: exodeoxyribonuclease III [K01142; EC 3.1.11.2]
* polA (JIP62_09930): DNA polymerase I [K02335; EC 2.7.7.7]
* recJ (JIP62_03030): single-stranded-DNA-specific exonuclease RecJ [K07462; EC 3.1.-.-]
* ligA (JIP62_14135): NAD-dependent DNA ligase LigA [K01972; EC 6.5.1.2]
